A KEGG organism pathway
Organism: Affinundibacterium cyanobacteriorum (Prokaryotes > Bacteria > Betaproteobacteria > Affinundibacterium)
Projected from a reference pathway through KEGG orthologs, so not all of it need apply to this organism.
Only part of this genome's gene assignments is listed here.

Reactions
  D-Glucose 1-phosphate => UDP-glucose. UTP + D-Glucose 1-phosphate <=> Diphosphate + UDP-glucose (R00289, EC 2.7.7.9). Catalysed by UTP--glucose-1-phosphate uridylyltransferase: galU (RF679_09150).
  D-Glucose 1-phosphate => CDP-glucose. CTP + D-Glucose 1-phosphate <=> Diphosphate + CDP-glucose (R00956, EC 2.7.7.33). Catalysed by glucose-1-phosphate cytidylyltransferase: rfbF (RF679_08080).
  D-Glucose => D-Glucose 6-phosphate. ATP + D-Glucose <=> ADP + D-Glucose 6-phosphate (R00299, EC 2.7.1.2). Catalysed by glucokinase: RF679_13885.
  D-Glucose 6-phosphate <=> D-Fructose 6-phosphate (R00771, EC 5.3.1.9). Catalysed by glucose-6-phosphate isomerase: pgi (RF679_06710), pgi (RF679_15785).
  Cellobiose => D-Glucose. Cellobiose + H2O <=> 2 D-Glucose (R00306, EC 3.2.1.21). Catalysed by beta-glucosidase: RF679_18630.
  Cellodextrin => Cellobiose + D-Glucose. Cellodextrin + (n-2) H2O <=> (n-2) D-Glucose + Cellobiose (R02887, EC 3.2.1.21). Catalysed by beta-glucosidase: RF679_18630.
  Starch <=> Dextrin + Maltose (R02112, EC 3.2.1.1). Catalysed by alpha-amylase: RF679_12760, RF679_13960.
  Maltodextrin => Maltose. Maltodextrin + H2O <=> Maltose (R11262, EC 3.2.1.1). Catalysed by alpha-amylase: RF679_12760, RF679_13960.
  D-Fructose => D-Fructose 6-phosphate. ATP + D-Fructose <=> ADP + D-Fructose 6-phosphate (R00760, EC 2.7.1.4). Catalysed by fructokinase: RF679_14005.
  beta-D-Glucoside => D-Glucose. beta-D-Glucoside + H2O <=> D-Glucose + ROH (R03527, EC 3.2.1.21). Catalysed by beta-glucosidase: RF679_18630.

Name of this pathway: Starch and sucrose metabolism - Affinundibacterium cyanobacteriorum
KEGG pathway ucy00500
Class: Metabolism > Carbohydrate metabolism
